Organism: Bifidobacterium primatium. Proteins placed by automatic annotation (unreviewed entries).

Sub-pathway: 2-hydroxy-3-oxobutyl phosphate from D-ribulose 5-phosphate
Step 1 of 1: 3,4-dihydroxy-2-butanone-4-phosphate synthase (EC 4.1.99.12); GTP cyclohydrolase II (EC 3.5.4.25). Genes: ribA (CS006_00840, A0A2M9HAC3)
  D-ribulose 5-phosphate = (2S)-2-hydroxy-3-oxobutyl phosphate + formate + H(+) [RHEA:18457]
  GTP + 4 H2O = 2,5-diamino-6-hydroxy-4-(5-phosphoribosylamino)-pyrimidine + formate + 2 phosphate + 3 H(+) [RHEA:23704]

Sub-pathway: 5-amino-6-(D-ribitylamino)uracil from GTP
Step 2 of 4: diaminohydroxyphosphoribosylaminopyrimidine deaminase (EC 3.5.4.26); 5-amino-6-(5-phosphoribosylamino)uracil reductase (EC 1.1.1.193). Genes: ribD (CS006_00850, A0A2M9HBU8)
  2,5-diamino-6-hydroxy-4-(5-phosphoribosylamino)-pyrimidine + H2O + H(+) = 5-amino-6-(5-phospho-D-ribosylamino)uracil + NH4(+) [RHEA:21868]
  5-amino-6-(5-phospho-D-ribitylamino)uracil + NADP(+) = 5-amino-6-(5-phospho-D-ribosylamino)uracil + NADPH + H(+) [RHEA:17845]

Sub-pathway: riboflavin from 2-hydroxy-3-oxobutyl phosphate and 5-amino-6-(D-ribitylamino)uracil
Step 1 of 2: 6,7-dimethyl-8-ribityllumazine synthase (EC 2.5.1.78). Genes: ribH (CS006_00835, A0A2M9HAB9)
  (2S)-2-hydroxy-3-oxobutyl phosphate + 5-amino-6-(D-ribitylamino)uracil = 6,7-dimethyl-8-(1-D-ribityl)lumazine + phosphate + 2 H2O + H(+) [RHEA:26152]

Pathway: riboflavin biosynthesis (cofactor biosynthesis) in Bifidobacterium primatium.
